Glutamine biosynthesis in [Leptolyngbya] sp. PCC 7376

Genome GCF_000316605.1 (Cyanobacteriota); 4 of 6 orthologous groups present.

- GdhA, Glutamate dehydrogenase (COG0334; EC 1.4.1.2;EC 1.4.1.4): LEPTO7376_RS06500 (WP_015133417.1, 430 aa)
  L-glutamate + NAD(+) + H2O = 2-oxoglutarate + NH4(+) + NADH + H(+); L-glutamate + NADP(+) + H2O = 2-oxoglutarate + NH4(+) + NADPH + H(+)
- GltB1, Glutamate synthase domain 1 (COG0067; EC 1.4.1.13): LEPTO7376_RS05090 (WP_015133152.1, 1542 aa)
  2 L-glutamate + NADP(+) = L-glutamine + 2-oxoglutarate + NADPH + H(+)
- GltB2, Glutamate synthase domain 2 (COG0069; EC 1.4.1.13): LEPTO7376_RS05090 (WP_015133152.1, 1542 aa), LEPTO7376_RS11505 (WP_015134349.1, 537 aa)
  2 L-glutamate + NADP(+) = L-glutamine + 2-oxoglutarate + NADPH + H(+)
- GltB3, Glutamate synthase domain 3 (COG0070; EC 1.4.1.13): LEPTO7376_RS05090 (WP_015133152.1, 1542 aa)
  2 L-glutamate + NADP(+) = L-glutamine + 2-oxoglutarate + NADPH + H(+)
Not found in this genome: GlnA (COG0174), GltD (COG0493)
